Gut microbiome atlas model msp_0355: Steroid biosynthesis
Organism: unclassified Bacteroides (metagenomic species pangenome msp_0355)
3 reactions.
The model file names no subsystems; reactions are grouped by the subsystem or pathway that their identifiers have in BiGG, VMH, KEGG or MetaCyc, so a group may be only a fragment of its pathway.

1. S-Adenosyl-L-methionine:zymosterol C-methyltransferase (rxn03063), EC 2.1.1.41
   S-Adenosyl-L-methionine + Zymosterol → S-Adenosyl-homocysteine + H+ + Fecosterol  (cytosol)

2. rxn07312, EC 2.1.1.41
   S-Adenosyl-L-methionine + Cycloartenol → S-Adenosyl-homocysteine + H+ + 24-Methylenecycloartanol  (cytosol)

3. rxn07325, EC 1.1.1.170
   NADP + 4alpha-Methylzymosterol-4-carboxylate ⇌ NADPH + CO2 + 3-Keto-4-methylzymosterol  (cytosol)